Taste transduction - Dasypus novemcinctus (nine-banded armadillo)
KEGG pathway dnm04742
Organism: Dasypus novemcinctus (nine-banded armadillo) (Eukaryotes > Animals > Mammals > other Eutheria)
Genes are placed on KEGG's reference pathway by orthology. The organism may not use every step.
Class: Organismal Systems > Sensory system

[Interactions and regulation (reference wiring, genes placed by orthology)]
  Saccharin sodium anhydrous/Acesulfame potassium (NF)/Cyclamate activates the complex of TAS1R3 + TAS1R2.
  The complex of TAS1R3 + TAS1R2 activates GNAT3/GNB3/GNG13.
  GNAT3/GNB3/GNG13 activates PLCB3 group (PLCB3, PLCB4, PLCB1, PLCB2) and PDE1B/PDE1C/PDE1A.
  PLCB3 group activates D-myo-Inositol 1,4,5-trisphosphate.
  D-myo-Inositol 1,4,5-trisphosphate activates ITPR3.
  Sucrose/D-Fructose/D-Glucose activates the complex of TAS1R3 + TAS1R2.
  D-Phenylalanine/D-Alanine/D-Serine activates the complex of TAS1R3 + TAS1R2.
  ADCY4/ADCY6/ADCY8 activates 3',5'-Cyclic AMP.
  3',5'-Cyclic AMP activates PRKACB/PRKACA/101413809 [PKA].
  TAS1R2 binds TAS1R3.
  Calcium cation activates TRPM5.
  GMP activates GRM1/GRM4 and TAS1R3.
  TAS1R3 activates GNAT3/GNB3/GNG13.
  IMP activates GRM1/GRM4 and TAS1R3.
  L-Glutamate activates GRM1/GRM4 and TAS1R3.
  Acetylcholine activates CHRM3.
  ATP activates P2RX3, P2RY1 and P2RY4.
  Hydrochloric acid activates PKD2L1.
  Citrate activates PKD2L1.
  (S)-Malate activates PKD2L1.
  4-Aminobutanoate activates GABBR2/GABBR1 and GABRA6 group (GABRA6, GABRA4, GABRA2, GABRA1, GABRA5, GABRA3).
  Serotonin activates HTR1A group (HTR1A, HTR1F, HTR1D, HTR1E, HTR1B).
  Serotonin activates HTR3A group (HTR3A, HTR3B, 101419243 [HTR3], 101419679 [HTR3], 101420116 [HTR3], 101436602 [HTR3]) by binding.

[Genes]
  ENTPD2 (101441939): ectonucleoside triphosphate diphosphohydrolase 2 [K01509; EC 3.6.1.-]
  CHRM3 (101434986): muscarinic acetylcholine receptor M3 [K04131]
  HTR1A (101415315): LOW QUALITY PROTEIN: 5-hydroxytryptamine receptor 1A [K04153]
  HTR1F (101416895): 5-hydroxytryptamine receptor 1F [K04153]
  HTR1D (101431586): 5-hydroxytryptamine receptor 1D [K04153]
  HTR1E (101433830): 5-hydroxytryptamine receptor 1E [K04153]
  HTR1B (101434213): 5-hydroxytryptamine receptor 1B [K04153]
  P2RY1 (101429799): P2Y purinoceptor 1 [K04270]
  P2RY4 (101441501): P2Y purinoceptor 4 [K04271]
  CACNA1A (101424427): voltage-dependent P/Q-type calcium channel subunit alpha-1A [K04344]
  101413809: cAMP-dependent protein kinase type 2 [K04345; EC 2.7.11.11]
  PRKACB (101423692): LOW QUALITY PROTEIN: cAMP-dependent protein kinase catalytic subunit beta [K04345; EC 2.7.11.11]
  PRKACA (101445596): uncharacterized protein LOC101445596 [K04345; EC 2.7.11.11]
  GNG13 (101427206): guanine nucleotide-binding protein G(I)/G(S)/G(O) subunit gamma-13 [K04547]
  GRM1 (101447287): LOW QUALITY PROTEIN: metabotropic glutamate receptor 1 [K04603]
  GRM4 (101436226): metabotropic glutamate receptor 4 [K04607]
  GABBR2 (101414190): gamma-aminobutyric acid type B receptor subunit 2 [K04615]
  GABBR1 (101418064): gamma-aminobutyric acid type B receptor subunit 1 [K04615]
  TAS1R2 (101429829): taste receptor type 1 member 2 [K04625]
  TAS1R3 (101411677): taste receptor type 1 member 3 [K04626]
  HTR3A (101417178): 5-hydroxytryptamine receptor 3A [K04819]
  101419243: LOW QUALITY PROTEIN: 5-hydroxytryptamine receptor 3E [K04819]
  101419679: 5-hydroxytryptamine receptor 3C [K04819]
  101420116: 5-hydroxytryptamine receptor 3C-like [K04819]
  HTR3B (101435354): 5-hydroxytryptamine receptor 3B [K04819]
  101436602: 5-hydroxytryptamine receptor 3C isoform X1 [K04819]
  SCNN1A (101437893): amiloride-sensitive sodium channel subunit alpha [K04824]
  SCNN1B (101422666): LOW QUALITY PROTEIN: amiloride-sensitive sodium channel subunit beta [K04825]
  SCNN1G (101421778): LOW QUALITY PROTEIN: amiloride-sensitive sodium channel subunit gamma [K04827]
  ASIC2 (101444068): acid-sensing ion channel 2 [K04828]
  SCN2A (101443532): sodium channel protein type 2 subunit alpha isoform X1 [K04834]
  SCN3A (101444606): sodium channel protein type 3 subunit alpha isoform X1 [K04836]
  SCN9A (101424805): sodium channel protein type 9 subunit alpha [K04841]
  CACNA1C (101431301): voltage-dependent L-type calcium channel subunit alpha-1C isoform X9 [K04850]
  KCNK5 (101437981): potassium channel subfamily K member 5 [K04916]
  HCN4 (101447413): potassium/sodium hyperpolarization-activated cyclic nucleotide-gated channel 4 [K04957]
  ITPR3 (101425999): inositol 1,4,5-trisphosphate receptor type 3 [K04960]
  TRPM5 (101437964): transient receptor potential cation channel subfamily M member 5 [K04980]
  PKD2L1 (101436565): polycystic kidney disease 2-like 1 protein [K04990]
  GABRA6 (101412265): gamma-aminobutyric acid receptor subunit alpha-6 [K05175]
  GABRA4 (101418542): LOW QUALITY PROTEIN: gamma-aminobutyric acid receptor subunit alpha-4 [K05175]
  GABRA2 (101424155): gamma-aminobutyric acid receptor subunit alpha-2 isoform X1 [K05175]
  GABRA1 (101445239): gamma-aminobutyric acid receptor subunit alpha-1 [K05175]
  GABRA5 (101445686): gamma-aminobutyric acid receptor subunit alpha-5 [K05175]
  GABRA3 (101447107): gamma-aminobutyric acid receptor subunit alpha-3 isoform X2 [K05175]
  P2RX3 (101433543): P2X purinoceptor 3 [K05217]
  PLCB3 (101413654): 1-phosphatidylinositol 4,5-bisphosphate phosphodiesterase beta-3 isoform X2 [K05858; EC 3.1.4.11]
  PLCB4 (101419878): LOW QUALITY PROTEIN: 1-phosphatidylinositol 4,5-bisphosphate phosphodiesterase beta-4 [K05858; EC 3.1.4.11]
  PLCB1 (101420315): 1-phosphatidylinositol 4,5-bisphosphate phosphodiesterase beta-1 isoform X1 [K05858; EC 3.1.4.11]
  PLCB2 (101427179): 1-phosphatidylinositol 4,5-bisphosphate phosphodiesterase beta-2 isoform X2 [K05858; EC 3.1.4.11]
  GNB3 (101410636): guanine nucleotide-binding protein G(I)/G(S)/G(T) subunit beta-3 [K07825]
  ADCY4 (101419332): adenylate cyclase type 4 [K08044; EC 4.6.1.1]
  ADCY6 (101442950): adenylate cyclase type 6 [K08046; EC 4.6.1.1]
  ADCY8 (101422732): adenylate cyclase 8 [K08048; EC 4.6.1.1]
  101418380: taste receptor type 2 member 13 [K08474]
  TAS2R5 (101435287): taste receptor type 2 member 5 [K08474]
  PDE1B (101418622): calcium/calmodulin-dependent 3',5'-cyclic nucleotide phosphodiesterase 1B isoform X1 [K13755; EC 3.1.4.17]
  PDE1C (101434900): calcium/calmodulin-dependent 3',5'-cyclic nucleotide phosphodiesterase 1C isoform X1 [K13755; EC 3.1.4.17]
  PDE1A (101443661): calcium/calmodulin-dependent 3',5'-cyclic nucleotide phosphodiesterase 1A isoform X1 [K13755; EC 3.1.4.17]
  GNAT3 (101447523): guanine nucleotide-binding protein G(t) subunit alpha 3 [K19729]
